# Peroxisome - Halosquirtibacter xylanolyticus
KEGG pathway hxy04146
Organism: Halosquirtibacter xylanolyticus (Prokaryotes > Bacteria > Bacteroidota > Halosquirtibacter)
Projected from a reference pathway through KEGG orthologs, so not all of it need apply to this organism.
Only part of this genome's gene assignments is listed here.
Class: Cellular Processes > Transport and catabolism

Genes
* K5X82_08670: long-chain fatty acid--CoA ligase [K01897; EC 6.2.1.3]
